Organism: Homo sapiens

Components:
- LGALS9 (Galectin-9, UniProt O00182)
- LGALS8 (Galectin-8, UniProt O00214)
- LGALS3 (Galectin-3, UniProt P17931)
- CD58 (Lymphocyte function-associated antigen 3, UniProt P19256)
- PTPRG (Receptor-type tyrosine-protein phosphatase gamma, UniProt P23470)
- SLC26A2 (Sulfate transporter, UniProt P50443)
- ITGA1 (Integrin alpha-1, UniProt P56199)
- ALCAM (CD166 antigen, UniProt Q13740)
- NECTIN1 (Nectin-1, UniProt Q15223)
- PTPRK (Receptor-type tyrosine-protein phosphatase kappa, UniProt Q15262)
- CD276 (CD276 antigen, UniProt Q5ZPR3)
- KIAA0319L (Dyslexia-associated protein KIAA0319-like protein, UniProt Q8IZA0)
- SLC15A4 (Solute carrier family 15 member 4, UniProt Q8N697)
- KIAA1549 (UPF0606 protein KIAA1549, UniProt Q9HCM3)
- PTGFRN (Prostaglandin F2 receptor negative regulator, UniProt Q9P2B2)
- SLC12A6 (Solute carrier family 12 member 6, UniProt Q9UHW9)
- HEG1 (Protein HEG homolog 1, UniProt Q9ULI3)
- SLC12A7 (Solute carrier family 12 member 7, UniProt Q9Y666)
- SLC4A7 (Sodium bicarbonate cotransporter 3, UniProt Q9Y6M7)
- ENPP4 (Bis(5'-adenosyl)-triphosphatase ENPP4, UniProt Q9Y6X5)

hu.MAP: huMAP3_06308.1
Evidence: machine learning method evidence used in automatic assertion (ECO:0008004)

Complex: Predicted complex ALCAM-CD276-CD58-ENPP4 and others
Complex Portal accession: CPX-25024